# Ribosome - Polynucleobacter tropicus
KEGG pathway ptrp03010
Organism: Polynucleobacter tropicus (Prokaryotes > Bacteria > Betaproteobacteria > Polynucleobacter)
Genes are placed on KEGG's reference pathway by orthology. The organism may not use every step.
Class: Genetic Information Processing > Translation

## Genes
* DCO17_02500: 30S ribosomal protein S1 [K02945]
* rpsB (DCO17_07565): 30S ribosomal protein S2 [K02967]
* DCO17_00330: 30S ribosomal protein S3 [K02982]
* DCO17_00425: 30S ribosomal protein S4 [K02986]
* DCO17_00385: 30S ribosomal protein S5 [K02988]
* DCO17_02200: 30S ribosomal protein S6 [K02990]
* DCO17_00280: 30S ribosomal protein S7 [K02992]
* DCO17_00370: 30S ribosomal protein S8 [K02994]
* DCO17_09375: 30S ribosomal protein S9 [K02996]
* DCO17_00295: 30S ribosomal protein S10 [K02946]
* DCO17_00420: 30S ribosomal protein S11 [K02948]
* DCO17_00275: 30S ribosomal protein S12 [K02950]
* DCO17_00415: 30S ribosomal protein S13 [K02952]
* DCO17_00365: 30S ribosomal protein S14 [K02954]
* DCO17_04735: 30S ribosomal protein S15 [K02956]
* DCO17_02580: 30S ribosomal protein S16 [K02959]
* DCO17_00345: 30S ribosomal protein S17 [K02961]
* rpsR (DCO17_02210): 30S ribosomal protein S18 [K02963]
* DCO17_00320: 30S ribosomal protein S19 [K02965]
* DCO17_08785: 30S ribosomal protein S20 [K02968]
* DCO17_08520: 30S ribosomal protein S21 [K02970]
* DCO17_00250: 50S ribosomal protein L1 [K02863]
* DCO17_00315: 50S ribosomal protein L2 [K02886]
* DCO17_00300: 50S ribosomal protein L3 [K02906]
* DCO17_00305: 50S ribosomal protein L4 [K02926]
* DCO17_00360: 50S ribosomal protein L5 [K02931]
* DCO17_00375: 50S ribosomal protein L6 [K02933]
* DCO17_00260: 50S ribosomal protein L7/L12 [K02935]
* DCO17_02215: 50S ribosomal protein L9 [K02939]
* DCO17_00255: 50S ribosomal protein L10 [K02864]
* rplK (DCO17_00245): 50S ribosomal protein L11 [K02867]
* DCO17_09380: 50S ribosomal protein L13 [K02871]
* DCO17_00350: 50S ribosomal protein L14 [K02874]
* DCO17_00395: 50S ribosomal protein L15 [K02876]
* DCO17_00335: 50S ribosomal protein L16 [K02878]
* DCO17_00435: 50S ribosomal protein L17 [K02879]
* DCO17_00380: 50S ribosomal protein L18 [K02881]
* DCO17_02595: 50S ribosomal protein L19 [K02884]
* DCO17_05875: 50S ribosomal protein L20 [K02887]
* rplU (DCO17_01010): 50S ribosomal protein L21 [K02888]
* DCO17_00325: 50S ribosomal protein L22 [K02890]
* DCO17_00310: 50S ribosomal protein L23 [K02892]
* DCO17_00355: 50S ribosomal protein L24 [K02895]
* DCO17_09565: 50S ribosomal protein L25 [K02897]
* DCO17_01015: 50S ribosomal protein L27 [K02899]
* DCO17_08685: 50S ribosomal protein L28 [K02902]
* DCO17_00340: 50S ribosomal protein L29 [K02904]
* DCO17_00390: 50S ribosomal protein L30 [K02907]
* DCO17_06920: 50S ribosomal protein L31 type B [K02909]
* DCO17_02075: 50S ribosomal protein L32 [K02911]
* rpmG (DCO17_08690): 50S ribosomal protein L33 [K02913]
* rpmH (DCO17_10385): 50S ribosomal protein L34 [K02914]
* DCO17_05880: 50S ribosomal protein L35 [K02916]
* DCO17_00410: 50S ribosomal protein L36 [K02919]
* DCO17_00185: 16S ribosomal RNA [K01977]
* DCO17_00200: 23S ribosomal RNA [K01980]
* rrf (DCO17_00205): 5S ribosomal RNA [K01985]
